AMP biosynthesis via salvage pathway in Psychroflexus gondwanensis ACAM 44

Class: Purine metabolism. Proteins placed by automatic annotation (unreviewed entries).

Sub-pathway: AMP from ADP
Step 1 of 1: adenylate kinase (EC 2.7.4.3). Genes: adk (pgond44_03840, N1WWY4)
  AMP + ATP = 2 ADP [RHEA:12973]

Sub-pathway: AMP from adenine
Step 1 of 1: adenine phosphoribosyltransferase (EC 2.4.2.7). Genes: apt (pgond44_05260, N1WXU6)
  AMP + diphosphate = 5-phospho-alpha-D-ribose 1-diphosphate + adenine [RHEA:16609]
